Organism: Prasinoderma coloniale
Source: MapMan bin assignment (PLAZA 5.0)

Genes assigned to this bin (1):
- PRCOL_00003748

MapMan bin: Protein biosynthesis > translation initiation > mRNA loading > mRNA unwinding factor (eIF4A)
Identifier: 17.4.2.1
Parent bin: Protein biosynthesis > translation initiation > mRNA loading
